Folate Metabolism in Terriglobus roseus GAS232
Subsystem of EMBL GEMs Terriglobus roseus GAS232, a genome-scale metabolic model of Terriglobus roseus GAS232. It holds 11 reactions and 14 genes.
The model file names no subsystems; reactions are grouped by the subsystem or pathway that their identifiers have in BiGG, VMH, KEGG or MetaCyc, so a group may be only a fragment of its pathway.

reaction | equation | compartment | EC | gene rule | PMID
GCALDD: Glycolaldehyde dehydrogenase | Glycolaldehyde + H2O + NAD+ => Glycolate + 2 H+ + NADH | cytosol | 1.2.1.21 | WP_083346034.1 | -
HPPK: 2-amino-4-hydroxy-6-hydroxymethyldihydropteridine diphosphokinase | ATP + 2 Amino 4 hydroxy 6 hydroxymethyl 7 8 dihydropteridine => AMP + H+ + 2 Amino 4 hydroxy 6 hydroxymethyl 7 8 dihydropteridine diphosphate | cytosol | - | WP_083347160.1 | -
FOLD3: Dihydropteroate synthase | 4-Aminobenzoate + 2 Amino 4 hydroxy 6 hydroxymethyl 7 8 dihydropteridine diphosphate => Dihydropteroate + Diphosphate | cytosol | 2.5.1.15 | WP_083347209.1 | -
FTHFLi: Formate-tetrahydrofolate ligase | ATP + Formate + 5,6,7,8-Tetrahydrofolate => 10-Formyltetrahydrofolate + ADP + Phosphate | cytosol | 6.3.4.3 | WP_083343822.1 | -
MTHFC: Methenyltetrahydrofolate cyclohydrolase | H2O + 5,10-Methenyltetrahydrofolate <=> 10-Formyltetrahydrofolate + H+ | cytosol | 3.5.4.9 | WP_083343822.1 | -
GLUFT: 5-Formyltetrahydrofolate | 5-Formyltetrahydrofolate + L-Glutamate + H+ => 5,6,7,8-Tetrahydrofolate + N-Formyl-L-glutamate | cytosol | 2.1.2.5 | WP_083344739.1 | -
GLYCL: Glycine Cleavage System | Glycine + NAD+ + 5,6,7,8-Tetrahydrofolate => CO2 + 5,10-Methylenetetrahydrofolate + NADH + Ammonium | cytosol | 2.1.2.10 | (WP_047497563.1 and WP_083343380.1 and WP_083343383.1 and WP_083343395.1 and WP_083344068.1) or (WP_083343380.1 and WP_083343383.1 and WP_083343395.1 and WP_083344068.1 and WP_083344267.1) | -
MTHFD: Methylenetetrahydrofolate dehydrogenase (NADP) | 5,10-Methylenetetrahydrofolate + NADP+ <=> 5,10-Methenyltetrahydrofolate + NADPH | cytosol | 1.5.1.5 | WP_083343822.1 | -
THFAT: Tetrahydrofolate aminomethyltransferase | H2O + 5,10-Methenyltetrahydrofolate => 5-Formyltetrahydrofolate + H+ | cytosol | 2.1.2.10 | WP_083346116.1 | -
MTHFD2i: Methylenetetrahydrofolate dehydrogenase  NAD | 5,10-Methylenetetrahydrofolate + NAD+ => 5,10-Methenyltetrahydrofolate + NADH | cytosol | 1.5.1.15 | WP_083346271.1 | -
MTHFR3: 5 10 methylenetetrahydrofolatereductase  NADPH | 2 H+ + 5,10-Methylenetetrahydrofolate + NADPH => 5-Methyltetrahydrofolate + NADP+ | cytosol | 1.5.1.20 | WP_083344970.1 | -

Genes: WP_083347209.1, WP_083343822.1, WP_083346034.1, WP_083344739.1, WP_047497563.1, WP_083343380.1, WP_083343383.1, WP_083343395.1, WP_083344068.1, WP_083344267.1, WP_083347160.1, WP_083346271.1, WP_083344970.1, WP_083346116.1